Starch and sucrose metabolism - Alligator mississippiensis (American alligator)
KEGG pathway amj00500
Organism: Alligator mississippiensis (American alligator) (Eukaryotes > Animals > Reptiles > Crocodylia)
Genes are placed on KEGG's reference pathway by orthology. The organism may not use every step.
Class: Metabolism > Carbohydrate metabolism

Glycogen biosynthesis, glucose-1P => glycogen/starch (module M00854, complete in this genome):
1) D-Glucose 1-phosphate => UDP-glucose. UTP + D-Glucose 1-phosphate <=> Diphosphate + UDP-glucose (R00289, EC 2.7.7.9). Catalysed by UTP--glucose-1-phosphate uridylyltransferase: UGP2 (102566296).
2) UDP-glucose => Amylose. UDP-glucose + Amylose <=> UDP + Amylose (R00292, EC 2.4.1.11). Catalysed by glycogen synthase: GYS1 (102573726), GYS2 (106737074); glycogenin: GYG1 (102570451).
3) From the substrate of step 1: D-Glucose 1-phosphate => ADP-glucose. Reaction R00948. No gene is listed for this step.
4) ADP-glucose => Amylose. Reaction R02421. No gene is listed for this step.
5) Amylose <=> Starch (R02110, EC 2.4.1.18). Catalysed by 1,4-alpha-glucan branching enzyme: GBE1 (102576519).

Glycogen degradation, glycogen => glucose-6P (module M00855, complete in this genome):
1) Starch => D-Glucose 1-phosphate. Starch + Orthophosphate <=> Amylose + D-Glucose 1-phosphate (R02111, EC 2.4.1.1). Catalysed by glycogen phosphorylase: PYGB (102561519), PYGM (102566727), PYGL (102567805); glycogen debranching enzyme: AGL (102570293).
2) D-Glucose 1-phosphate <=> D-Glucose 6-phosphate (R08639, EC 5.4.2.2). Catalysed by phosphoglucomutase: PGM1 (102568676).

Further reactions:
  D-Glucose => D-Glucose 6-phosphate. ATP + D-Glucose <=> ADP + D-Glucose 6-phosphate (R00299, EC 2.7.1.1, 2.7.1.2). Catalysed by hexokinase: 102564916, HK1 (102569961), HK3 (102570194), HKDC1 (106736965); glucokinase: GCK (102558588).
  D-Glucose 6-phosphate => D-Glucose. D-Glucose 6-phosphate + H2O <=> D-Glucose + Orthophosphate (R00303, EC 3.1.3.9). Catalysed by glucose-6-phosphatase: G6PC2 (102559917), G6PC (102569787), G6PC1 (106737020), G6PC3 (109280230).
  alpha,alpha-Trehalose => D-Glucose. alpha,alpha-Trehalose + H2O <=> 2 D-Glucose (R00010, EC 3.2.1.28). Catalysed by alpha,alpha-trehalase: TREH (102570407).
  D-Glucose 6-phosphate <=> D-Fructose 6-phosphate (R00771, EC 5.3.1.9). Catalysed by glucose-6-phosphate isomerase: GPI (102557823).
  D-Glucose 1-phosphate => alpha-D-Glucose 1,6-bisphosphate. 3-Phospho-D-glyceroyl phosphate + D-Glucose 1-phosphate <=> 3-Phospho-D-glycerate + alpha-D-Glucose 1,6-bisphosphate (R01660, EC 2.7.1.106). Catalysed by glucose-1,6-bisphosphate synthase: PGM2L1 (106737058).
  Cellobiose => D-Glucose. Cellobiose + H2O <=> 2 D-Glucose (R00306, EC 3.2.1.21). Catalysed by beta-glucosidase: 102561772.
  Cellodextrin => Cellobiose + D-Glucose. Cellodextrin + (n-2) H2O <=> (n-2) D-Glucose + Cellobiose (R02887, EC 3.2.1.21). Catalysed by beta-glucosidase: 102561772.
  Starch => D-Glucose. Starch + H2O <=> D-Glucose + Starch (R01790, EC 3.2.1.3). Catalysed by maltase-glucoamylase: SI (102559297).
  Maltose => D-Glucose. Maltose + H2O <=> 2 D-Glucose (R00028, EC 3.2.1.20). Catalysed by maltase-glucoamylase: SI; lysosomal alpha-glucosidase: 102572123, GAA (102577078); neutral alpha-glucosidase C: GANC (102557766).
  Dextrin => D-Glucose. Dextrin + H2O <=> D-Glucose + Dextrin (R01791, EC 3.2.1.3). Catalysed by maltase-glucoamylase: SI.
  UDP-glucose => D-Glucose 1-phosphate. UDP-glucose + H2O <=> UMP + D-Glucose 1-phosphate (R00287, EC 3.6.1.9). Catalysed by ectonucleotide pyrophosphatase/phosphodiesterase family member 1/3: ENPP1 (102562003), ENPP3 (102566205).
  Sucrose => D-Glucose + D-Fructose. Sucrose + H2O <=> D-Fructose + D-Glucose (R00801, EC 3.2.1.20). Catalysed by maltase-glucoamylase: SI; lysosomal alpha-glucosidase: 102572123, GAA; neutral alpha-glucosidase C: GANC.
  D-Fructose => D-Fructose 6-phosphate. ATP + D-Fructose <=> ADP + D-Fructose 6-phosphate (R00760, EC 2.7.1.1). Catalysed by hexokinase: 102564916, HK1, HK3, HKDC1.
  beta-D-Glucoside => D-Glucose. beta-D-Glucoside + H2O <=> D-Glucose + ROH (R03527, EC 3.2.1.21). Catalysed by beta-glucosidase: 102561772.

Other genes on the map:
  PGM2 (102563207): phosphoglucomutase 2 [K15779; EC 5.4.2.2, 5.4.2.7]

Modules complete in this genome:
  Glycogen degradation, glycogen => glucose-6P (M00855)
  Glycogen biosynthesis, glucose-1P => glycogen/starch (M00854)
